FAD biosynthesis in Thioclava atlantica

Class: Cofactor biosynthesis. Proteins placed by automatic annotation (unreviewed entries).

Sub-pathway: FAD from FMN
Step 1 of 1: FAD synthase (EC 2.7.7.2); riboflavin kinase (EC 2.7.1.26). Genes: DW2_12625 (A0A085TUJ9)
  FMN + ATP + H(+) = FAD + diphosphate [RHEA:17237]
  riboflavin + ATP = FMN + ADP + H(+) [RHEA:14357]
